# Amphetamine Neurological Action Pathway (SMP0125091)

Organism: Homo sapiens
Category: Metabolite Pathway / Drug Action

## Proteins
Synaptic vesicular amine transporter (SLC18A2, Q05940); Amine oxidase [flavin-containing] A (MAOA, P21397); Trace amine-associated receptor 1 (TAAR1, Q96RJ0); Sodium-dependent dopamine transporter (SLC6A3, Q01959); D(1A) dopamine receptor (DRD1, P21728); D(1B) dopamine receptor (DRD5, P21918); Tyrosine 3-monooxygenase (TH, P07101); Aromatic-L-amino-acid decarboxylase (DDC, P20711); Catechol O-methyltransferase (COMT, P21964)

## Compounds and other labels in the diagram
3-Methoxytyramine; Amphetamine; Dihydrobiopterin; Dopamine; FAD; Homovanillin; Inhibition; L-Dopa; L-Tyrosine; Magnesium; Pyridoxal 5'-phosphate; S-Adenosylhomocysteine; S-Adenosylmethionine; Tetrahydrobiopterin

## Reactions among these elements
1. L-Tyrosine => L-Dopa; catalysed by Tyrosine 3-monooxygenase (TH)
2. S-Adenosylmethionine + Dopamine => S-Adenosylhomocysteine + 3-Methoxytyramine; catalysed by Catechol O-methyltransferase

## References
PMID 32310563, PMID 30855830, PMID 2887169, PMID 2882428, PMID 2888085, PMID 2590185, PMID 1612608, PMID 1540578, PMID 8095030, PMID 8245983, PMID 7905859, PMID 1359373, PMID 1406597, PMID 8302271, PMID 1707278, PMID 1847521, PMID 8055944, PMID 3418353, PMID 3387449, PMID 1886775